Methylerythritol phosphate pathway

Organism: Arachis ipaensis
Source: Plant Reactome R-AIP-1119464; GO: isopentenyl diphosphate biosynthetic process, methylerythritol phosphate pathway (GO:0019288)

Inferred computationally, by protein orthology, from the curated rice pathway; names of forms and residue numbers follow that pathway's proteins.

Parent pathway: Cofactor biosyntheses

Steps, following the curated links (steps without a link are placed after those that make their inputs):

Step 1. 1-deoxy-D-xylulose-5-phosphate synthase
Reaction: GA3P + PYR → 1-deoxy-D-xylulose 5-phosphate + CO2
Takes place in: plastid stroma
Enzyme or catalyst: Araip.DDE3E, 1-deoxy-D-xylulose-5-phosphate synthase activity (EC 2.2.1.7)
Where:
  GA3P = D-glyceraldehyde 3-phosphate(2-)
  PYR = pyruvate

Step 2. 2-C-methyl-D-erythritol-4-phosphate+NADP+->1-deoxy-D-xylulose 5-phosphate+NADPH
Reaction: 1-deoxy-D-xylulose 5-phosphate + NADPH → 2-C-methyl-D-erythritol-4-phosphate + NADP+
Takes place in: plastid stroma
Enzyme or catalyst: Homologues of 1-deoxy-D-xylulose 5-phosphate reductoisomerase (LOC_OS01G01710.1), 1-deoxy-D-xylulose-5-phosphate reductoisomerase activity (EC 1.1.1.267)
Where:
  2-C-methyl-D-erythritol-4-phosphate = 2-C-methyl-D-erythritol 4-(dihydrogen phosphate)
  Homologues of 1-deoxy-D-xylulose 5-phosphate reductoisomerase (LOC_OS01G01710.1) = any of Araip.A6HCZ, Araip.SQ4TV
Follows, from another pathway: 1-deoxy-D-xylulose-5-phosphate synthase (in Pyridoxal 5'-phosphate biosynthesis)
Next: step 3

Step 3. 2-C-methyl-D-erythritol 4-phosphate cytidylyltransferase
Reaction: 2-C-methyl-D-erythritol-4-phosphate + CTP → 4-(cytidine 5'-diphospho)-2-C-methyl-D-erythritol + PPi
Takes place in: plastid stroma
Enzyme or catalyst: Araip.5J5X2, 2-C-methyl-D-erythritol 4-phosphate cytidylyltransferase activity (EC 2.7.7.60)
Where:
  4-(cytidine 5'-diphospho)-2-C-methyl-D-erythritol = 4-CDP-2-C-methyl-D-erythritol
Next: step 4

Step 4. 4-(cytidine 5'-diphospho)-2-C-methyl-D-erythritol kinase
Reaction: 4-(cytidine 5'-diphospho)-2-C-methyl-D-erythritol + ATP → 2-phospho-4-(cytidine 5'-diphospho)-2-C-methyl-D-erythritol + ADP
Takes place in: plastid stroma
Enzyme or catalyst: Araip.PF10Q, 4-(cytidine 5'-diphospho)-2-C-methyl-D-erythritol kinase activity (EC 2.7.1.148)
Where:
  2-phospho-4-(cytidine 5'-diphospho)-2-C-methyl-D-erythritol = 4-CDP-2-C-methyl-D-erythritol 2-phosphate
Next: step 5

Step 5. 2-C-methyl-D-erythritol 2,4-cyclodiphosphate synthase
Reaction: 2-phospho-4-(cytidine 5'-diphospho)-2-C-methyl-D-erythritol → 2-C-methyl-D-erythritol-2,4-cyclodiphosphate + cytidine 5'-monophosphate
Takes place in: plastid stroma
Enzyme or catalyst: 2-C-methyl-D-erythritol 2,4-cyclodiphosphate synthase., 2-C-methyl-D-erythritol 2,4-cyclodiphosphate synthase activity (EC 4.6.1.12)
Where:
  2-C-methyl-D-erythritol-2,4-cyclodiphosphate = 2-C-methyl-D-erythritol 2,4-cyclic diphosphate
  2-C-methyl-D-erythritol 2,4-cyclodiphosphate synthase. = any of Araip.PIY59, Homologues of eukaryotic aspartyl protease domain containing protein (LOC_OS07G40260.1)
  Homologues of eukaryotic aspartyl protease domain containing protein (LOC_OS07G40260.1) = any of Araip.FG41D, Araip.89AKE
Next: step 6

Step 6. 1-hydroxy-2-methyl-2-(E)-butenyl 4-diphosphate+H2O+a protein disulfide->2-C-methyl-D-erythritol-2,4-cyclodiphosphate+a protein dithiol
Reaction: 2-C-methyl-D-erythritol-2,4-cyclodiphosphate + a protein dithiol → 1-hydroxy-2-methyl-2-(E)-butenyl 4-diphosphate + a protein disulfide + H2O
Takes place in: plastid stroma
Enzyme or catalyst: Homologues of hydroxymethylbutenyl 4-diphosphate synthase (LOC_OS02G39160.1), oxidoreductase activity, acting on CH or CH2 groups, disulfide as acceptor (EC 1.17.4)
Where:
  a protein dithiol = protein dithiol
  1-hydroxy-2-methyl-2-(E)-butenyl 4-diphosphate = (2E)-4-hydroxy-3-methylbut-2-en-1-yl diphosphate
  a protein disulfide = protein disulfide
  Homologues of hydroxymethylbutenyl 4-diphosphate synthase (LOC_OS02G39160.1) = any of Araip.2B9XL, Araip.4XB1Y

Step 7. 1-hydroxy-2-methyl-2-(E)-butenyl 4-diphosphate+NAD(P)H+H+->delta3-isopentenyl-PP+NAD(P)++H2O
Reaction: 1-hydroxy-2-methyl-2-(E)-butenyl 4-diphosphate + NAD(P)H + H+ → IPPP + H2O + NAD(P)+
Takes place in: plastid stroma
Enzyme or catalyst: Araip.GAW16, 4-hydroxy-3-methylbut-2-enyl diphosphate reductase activity (EC 1.17.7.4)
Where:
  NAD(P)H = any of NADH, NADPH
  IPPP = isopentenyl diphosphate(3-)
  NAD(P)+ = any of NAD+, NADP+
Next: step 8
Leads on, in another pathway, to: isopentenyl-diphosphate delta-isomerase (in Mevalonate pathway)

Step 8. Isopentenyl-diphosphate delta-isomerase
Reaction: IPPP → DMAPP
Takes place in: plastid stroma
Where:
  DMAPP = prenyl diphosphate
Follows, from another pathway: diphosphomevalonate decarboxylase (in Mevalonate pathway)

Step 9. 1-hydroxy-2-methyl-2-(E)-butenyl 4-diphosphate+NAD(P)H+H+->dimethylallyl-PP+NAD(P)++H2O
Reaction: 1-hydroxy-2-methyl-2-(E)-butenyl 4-diphosphate + NAD(P)H + H+ → DMAPP + NAD(P)+ + H2O
Takes place in: plastid stroma
Enzyme or catalyst: Araip.GAW16, 4-hydroxy-3-methylbut-2-enyl diphosphate reductase activity (EC 1.17.7.4)

Members (11): Araip.2B9XL, Araip.4XB1Y, Araip.5J5X2, Araip.89AKE, Araip.A6HCZ, Araip.DDE3E, Araip.FG41D, Araip.GAW16, Araip.PF10Q, Araip.PIY59, Araip.SQ4TV